TCA cycle in Candidatus Vesicomyosocius okutanii HA

Genome GCF_000010405.1 (Gammaproteobacteria); 9 of 16 orthologous groups present.

- GltA, Citrate synthase (COG0372; EC 2.3.3.16): COSY_RS04850 (WP_011930330.1, 378 aa)
- AcnB, Aconitase B (COG1049; EC 4.2.1.3): COSY_RS04470 (WP_011930261.1, 858 aa)
- Icd, Isocitrate dehydrogenase (COG0538; EC 1.1.1.42): COSY_RS01935 (WP_011929784.1, 415 aa)
- LeuB, Isocitrate dehydrogenase (COG0473; EC 1.1.1.42): COSY_RS00510 (WP_011929509.1, 356 aa)
- SucD, Succinyl-CoA synthetase, alpha subunit (COG0074; EC 6.2.1.5): COSY_RS00735 (WP_011929553.1, 289 aa)
- SucC, Succinyl-CoA synthetase, beta subunit (COG0045; EC 6.2.1.5): COSY_RS00740 (WP_011929554.1, 386 aa)
- SdhA, Succinate dehydrogenase, flavoprotein subunit (COG1053; EC 1.3.5.1): COSY_RS00455 (WP_011929498.1, 627 aa)
- TtdA, Fumarate hydratase class I, N-terminal domain (COG1951; EC 4.2.1.2): COSY_RS03610 (WP_011930101.1, 496 aa)
- FumA, Fumarate hydratase class I, C-terminal domain (COG1838; EC 4.2.1.2): COSY_RS03610 (WP_011930101.1, 496 aa)
Not found in this genome: AcnA (COG1048), IcdM (COG2838), SucA (COG0567), SdhB/FrdB (COG0479), FumC (COG0114), Mdh (COG0039), AllD (COG2055)
